AGORA2 Bifidobacterium pseudocatenulatum ERR1203976: Inositol phosphate metabolism
Organism: Bifidobacterium pseudocatenulatum ERR1203976
4 reactions and 2 genes.

1. Myo-inositol-1-phosphate isomerase, EC 5.5.1.4
   1D-myo-inositol 1-phosphate(2-) <=> D-Glucose 6-phosphate  (cytosol)
   Genes: ERR1203976.contigs.RAST.CDS.1100

2. Myo-Inositol 1-Phosphatase, EC 3.1.3.25
   H2O + 1D-myo-inositol 1-phosphate(2-) => myo-inositol + phosphate  (cytosol)
   Genes: ERR1203976.contigs.RAST.CDS.675

3. Myo-Inositol 3-Phosphatase, EC 3.1.3.25
   H2O + 1D-myo-inositol 3-phosphate(2-) => myo-inositol + phosphate  (cytosol)
   Genes: ERR1203976.contigs.RAST.CDS.675

4. Myo-Inositol 4-Phosphatase, EC 3.1.3.25
   H2O + 1D-myo-inositol 4-phosphate(2-) => myo-inositol + phosphate  (cytosol)
   Genes: ERR1203976.contigs.RAST.CDS.675